MapMan bin: Cell wall organisation > cell wall proteins > expansin activities
Species: Selaginella moellendorffii
Database: MapMan bin assignment (PLAZA 5.0)
Identifier: 21.4.2
Parent bin: Cell wall organisation > cell wall proteins
Child terms with annotated genes: Cell wall organisation > cell wall proteins > expansin activities > alpha-class expansin (15)

Cell wall organisation > cell wall proteins > expansin activities > alpha-class expansin (15):
SMO030G0001 SMO116G0309 SMO118G0053 SMO118G0082 SMO118G0214 SMO118G0344 SMO118G0526 SMO141G0114 SMO141G0138 SMO200G0210 SMO239G0070 SMO347G0610 SMO358G0013 SMO361G0375 SMO367G1140
